A KEGG organism pathway
Organism: Methanolobus mangrovi (Prokaryotes > Archaea > Methanobacteriota > Methanolobus)
The steps and any description are KEGG's general ones. This genome's genes are matched to them by orthology.

Genes
- epsC (RE476_10170): serine O-acetyltransferase EpsC [K00640; EC 2.3.1.30]

This pathway is Exopolysaccharide biosynthesis - Methanolobus mangrovi.
KEGG pathway mmav00543
Class: Metabolism > Glycan biosynthesis and metabolism
